A KEGG organism pathway
Organism: Gimesia alba (Prokaryotes > Bacteria > Planctomycetota > Gimesia)
Projected from a reference pathway through KEGG orthologs, so not all of it need apply to this organism.
Only part of this genome's gene assignments is listed here.

Reactions
  D-Glucose 1-phosphate => dTDP-glucose. dTTP + D-Glucose 1-phosphate <=> Diphosphate + dTDP-glucose (R02328, EC 2.7.7.24). Catalysed by glucose-1-phosphate thymidylyltransferase: rmlA2 (Pan241w_31420).
  dTDP-glucose => dTDP-4-oxo-6-deoxy-D-glucose. dTDP-glucose <=> dTDP-4-oxo-6-deoxy-D-glucose + H2O (R06513, EC 4.2.1.46). Catalysed by dTDP-glucose 4,6-dehydratase: rfbB_2 (Pan241w_25350).

This pathway is Acarbose and validamycin biosynthesis - Gimesia alba.
KEGG pathway gaz00525
Class: Metabolism > Biosynthesis of other secondary metabolites
